Coenzyme metabolism > tetrapyrrol biosynthesis > protoporphyrin IX formation > coproporphyrinogen III oxidase activities > oxygen-dependent coproporphyrinogen III oxidase (HemF)
Cenchrus purpureus, MapMan bin assignment (PLAZA 5.0)

Identifier: 7.12.4.2.1
Parent bin: Coenzyme metabolism > tetrapyrrol biosynthesis > protoporphyrin IX formation > coproporphyrinogen III oxidase activities

Genes assigned to this bin (6):
- GWHGAORA063027
- GWHGAORA021503
- GWHGAORA064705
- GWHGAORA063062
- GWHGAORA036127
- GWHGAORA012707
